One subsystem of Lelliottia_amnigena_S34_bc34__testmultiplegenomes_RAST_fbamodel_SEED_model (TheMEMOLab/SalmonMicrobialGenomeAtlas_SMGA), a genome-scale metabolic model of Lelliottia amnigena: 5 reactions and 5 genes.
The model file names no subsystems; reactions are grouped by the subsystem or pathway that their identifiers have in BiGG, VMH, KEGG or MetaCyc, so a group may be only a fragment of its pathway.

- H2O + Glycerophosphocholine → H+ + Glycerol-3-phosphate + Choline in the cytosol_0. sn-Glycero-3-phosphocholine glycerophosphohydrolase (EC 3.1.4.2, 3.1.4.46), encoded by Lelliottia_amnigena_S34_bc34__testmultiplegenomes.RAST.CDS.4411.
- NADP + Glycerol-3-phosphate ⇌ NADPH + H+ + Glycerone-phosphate in the cytosol_0. sn-Glycerol-3-phosphate:NADP+ 2-oxidoreductase (EC 1.1.1.94), encoded by Lelliottia_amnigena_S34_bc34__testmultiplegenomes.RAST.CDS.4987.
- NAD + Glycerol-3-phosphate ⇌ NADH + H+ + Glycerone-phosphate in the cytosol_0. sn-Glycerol-3-phosphate:NAD+ 2-oxidoreductase (EC 1.1.1.8, 1.1.1.94), encoded by Lelliottia_amnigena_S34_bc34__testmultiplegenomes.RAST.CDS.4987.
- FAD + H+ + Glycerol-3-phosphate ⇌ Glycerone-phosphate + FADH2 in the cytosol_0. sn-Glycerol-3-phosphate:(acceptor) 2-oxidoreductase (EC 1.1.5.3, 1.1.99.5), encoded by Lelliottia_amnigena_S34_bc34__testmultiplegenomes.RAST.CDS.2952 or Lelliottia_amnigena_S34_bc34__testmultiplegenomes.RAST.CDS.2953 or Lelliottia_amnigena_S34_bc34__testmultiplegenomes.RAST.CDS.4382.
- H2O + Glycerophosphoethanolamine → H+ + Glycerol-3-phosphate + Aminoethanol in the cytosol_0. sn-Glycero-3-phosphoethanolamine glycerophosphohydrolase (EC 3.1.4.2, 3.1.4.46), encoded by Lelliottia_amnigena_S34_bc34__testmultiplegenomes.RAST.CDS.4411.

Genes: Lelliottia_amnigena_S34_bc34__testmultiplegenomes.RAST.CDS.4987, Lelliottia_amnigena_S34_bc34__testmultiplegenomes.RAST.CDS.2952, Lelliottia_amnigena_S34_bc34__testmultiplegenomes.RAST.CDS.2953, Lelliottia_amnigena_S34_bc34__testmultiplegenomes.RAST.CDS.4382, Lelliottia_amnigena_S34_bc34__testmultiplegenomes.RAST.CDS.4411

Subsystem: Glycerophospholipid metabolism